Organism: Daucus carota
Source: MapMan bin assignment (PLAZA 5.0)

Genes assigned to this bin (3):
- DCAR_000323
- DCAR_016225
- DCAR_021316

MapMan bin: Protein biosynthesis > mRNA quality control > Exon Junction complex (EJC) > core components > component CASC3
Identifier: 17.3.1.1.4
Parent bin: Protein biosynthesis > mRNA quality control > Exon Junction complex (EJC) > core components
